L-tryptophan degradation via kynurenine pathway in Halobacillus aidingensis

Class: Amino-acid degradation. Proteins placed by automatic annotation (unreviewed entries).

Sub-pathway: L-kynurenine from L-tryptophan
Step 1 of 2: tryptophan 2,3-dioxygenase (EC 1.13.11.11). Genes: kynA (SAMN05421677_12361, A0A1H0U072)
  L-tryptophan + O2 = N-formyl-L-kynurenine [RHEA:24536]
Step 2 of 2: arylformamidase (EC 3.5.1.9). Genes: kynB (SAMN05421677_11645, A0A1H0RVB9)
  N-formyl-L-kynurenine + H2O = L-kynurenine + formate + H(+) [RHEA:13009]
